Metabolic network seed_Opt158879_1 of Staphylococcus aureus (strain N315): one group of reactions.

- Arbutin 6-phosphate glucohydrolase (rxn03481): beta-D-glucose 6-phosphate + hydroquinone <=> arbutin 6-phosphate + H2O [cytoplasm]. Genes: peg.263
- Salicin 6-phosphate glucohydrolase (rxn03482): beta-D-glucose 6-phosphate + salicyl alcohol <=> salicin-6-phosphate + H2O [cytoplasm]. Genes: peg.263
- Raffinose fructohydrolase (rxn01737): raffinose + H2O <=> D-fructose + melibiose [cytoplasm]. Genes: peg.1911
- Lactose 6-phosphate 6-phosphogalactohydrolase (rxn02332): alpha-D-galactose 6-phosphate + beta-D-glucose <=> lactose 6-phosphate + H2O [cytoplasm]. Genes: peg.2064
- S-Adenosyl-L-homocysteine homocysteinylribohydrolase (rxn00143): S-adenosyl-L-homocysteine + H2O <=> S-(5-deoxy-D-ribos-5-yl)-L-homocysteine + adenine [cytoplasm]. Genes: peg.1474
- Sucrose 6-phosphate fructohydrolase (rxn02760): D-glucose 6-phosphate + D-fructose <=> sucrose 6(F)-phosphate + H2O [cytoplasm]. Genes: peg.1911
- 6-phospho-beta-glucosidase (rxn09992): D-glucose 6-phosphate + salicyl alcohol <=> salicin-6-phosphate + H2O [cytoplasm]. Genes: peg.263
- Arbutin 6-phosphate glucohydrolase (rxn08025): D-glucose 6-phosphate + hydroquinone <=> arbutin 6-phosphate + H2O [cytoplasm]. Genes: peg.263
- Methylthioadenosine methylthioribohydrolase (rxn01021): S-methyl-5'-thioadenosine + H2O <=> adenine + 5-(methylsulfanyl)-D-ribose [cytoplasm]. Genes: peg.1474
- 6-phospho-beta-D-glucosyl-(1->4)-D-glucose 6-phosphoglucohydrolase (rxn00608): D-glucose 6-phosphate + D-glucose + 2 H(+) <=> 6-phospho-beta-D-glucosyl-(1->4)-beta-D-glucose + H2O [cytoplasm]. Genes: peg.263
- Guanosine ribohydrolase (rxn01226): guanosine + H2O <=> D-ribose + guanine [cytoplasm]. Genes: peg.240
- Inosine ribohydrolase (rxn01299): inosine + H2O <=> D-ribose + hypoxanthine [cytoplasm]. Genes: peg.240
- maltose glucohydrolase (rxn00022): 2 D-glucose <=> D-maltose + H2O [cytoplasm]. Genes: peg.1383
- Xanthosine ribohydrolase (rxn01545): xanthosine + H2O <=> D-ribose + xanthine [cytoplasm]. Genes: peg.240
- Adenosine ribohydrolase (rxn00927): adenosine + H2O <=> D-ribose + adenine [cytoplasm]. Genes: peg.240
- alpha,alpha-Trehalose-6-phosphate phosphoglucohydrolase (rxn00606): D-glucose 6-phosphate + D-glucose <=> alpha,alpha-trehalose 6-phosphate + H2O [cytoplasm]. Genes: peg.446

Group: Hydrolases: glycosylases (EC 3.2)
